Multi-process regulation > TOR (Target Of Rapamycin) signalling
Coffea canephora, MapMan bin assignment (PLAZA 5.0)

Identifier: 27.10
Parent bin: Multi-process regulation
Child terms with annotated genes: Multi-process regulation > TOR (Target Of Rapamycin) signalling > TORC complex (3); Multi-process regulation > TOR (Target Of Rapamycin) signalling > TOR kinase substrates (5); Multi-process regulation > TOR (Target Of Rapamycin) signalling > protein kinase (YAK1) (1)

Multi-process regulation > TOR (Target Of Rapamycin) signalling > TORC complex (3):
- Cc06_g16570
- Cc02_g20160
- Cc06_g00590

Multi-process regulation > TOR (Target Of Rapamycin) signalling > TOR kinase substrates (5):
Cc01_g07630, Cc02_g05150, Cc04_g10670, Cc04_g16090, Cc10_g06380

Multi-process regulation > TOR (Target Of Rapamycin) signalling > protein kinase (YAK1) (1):
Cc02_g00030
